MapMan bin: Protein homeostasis > proteolysis > metallopeptidase activities > FtsH endopeptidase activities > FtsH plastidial protease complexes > component FtsH7/9
Species: Manihot esculenta
Database: MapMan bin assignment (MapMan store resource 540)
Identifier: 19.4.5.8.2.2
Parent bin: Protein homeostasis > proteolysis > metallopeptidase activities > FtsH endopeptidase activities > FtsH plastidial protease complexes

Genes assigned to this bin (2):
- LOC110608629 (ATP-dependent zinc metalloprotease FTSH 9, chloroplastic)
- LOC110615978 (ATP-dependent zinc metalloprotease FTSH 7, chloroplastic)
